L-kynurenine degradation in Pseudidiomarina atlantica

Class: Amino-acid degradation. Proteins placed by automatic annotation (unreviewed entries).

Sub-pathway: L-alanine and anthranilate from L-kynurenine
Step 1 of 1: kynureninase (EC 3.7.1.3). Genes: kynU (IDAT_09120, A0A094J787)
  L-kynurenine + H2O = anthranilate + L-alanine + H(+) [RHEA:16813]
  3-hydroxy-L-kynurenine + H2O = 3-hydroxyanthranilate + L-alanine + H(+) [RHEA:25143]
